# Valine, leucine and isoleucine biosynthesis - Gambusia affinis (western mosquitofish)
KEGG pathway gaf00290
Organism: Gambusia affinis (western mosquitofish) (Eukaryotes > Animals > Fishes > other Teleostei)
Genes are placed on KEGG's reference pathway by orthology. The organism may not use every step.
Class: Metabolism > Amino acid metabolism

Reactions:
* 3-Methyl-2-oxobutanoic acid => L-Valine. L-Valine + 2-Oxoglutarate <=> 3-Methyl-2-oxobutanoic acid + L-Glutamate (R01214, EC 2.6.1.42). Catalysed by branched-chain amino acid aminotransferase: 122826806, 122822617.
* (S)-3-Methyl-2-oxopentanoic acid => L-Isoleucine. L-Isoleucine + 2-Oxoglutarate <=> (S)-3-Methyl-2-oxopentanoic acid + L-Glutamate (R02199, EC 2.6.1.42). Catalysed by branched-chain amino acid aminotransferase: 122826806, 122822617.
* L-Threonine => 2-Oxobutanoate. L-Threonine <=> 2-Oxobutanoate + Ammonia (R00996, EC 4.3.1.19). Catalysed by threonine dehydratase: 122842210; L-serine/L-threonine ammonia-lyase: sdsl (122845735), 122827865.
* L-Leucine <=> 4-Methyl-2-oxopentanoate. L-Leucine + 2-Oxoglutarate <=> 4-Methyl-2-oxopentanoate + L-Glutamate (R01090, EC 2.6.1.42). Catalysed by branched-chain amino acid aminotransferase: 122826806, 122822617.

Compounds on the reference map, across all species:
Pyruvate; Acetyl-CoA; 2-Oxobutanoate; L-Leucine; 3-Methyl-2-oxobutanoic acid; L-Valine; L-Threonine; 4-Methyl-2-oxopentanoate; L-Isoleucine; (S)-3-Methyl-2-oxopentanoic acid; 2-Methylmaleate; alpha-Isopropylmalate; (R)-2-Methylmalate; 2-Isopropylmaleate; 3-Hydroxy-3-methyl-2-oxobutanoic acid; (2S)-2-Isopropyl-3-oxosuccinate; (R)-2,3-Dihydroxy-3-methylbutanoate; (2R,3S)-3-Isopropylmalate; (S)-2-Aceto-2-hydroxybutanoate; (R)-2,3-Dihydroxy-3-methylpentanoate; (S)-2-Acetolactate; D-erythro-3-Methylmalate; (R)-3-Hydroxy-3-methyl-2-oxopentanoate

Related pathways:
* Glycine, serine and threonine metabolism; Valine, leucine and isoleucine degradation; Pyruvate metabolism
